Pathway: Streptomycin biosynthesis - Deinococcus aquaticus
KEGG pathway daqu00521
Organism: Deinococcus aquaticus (Prokaryotes > Bacteria > Deinococcota > Deinococcus)
Genes are placed on KEGG's reference pathway by orthology. The organism may not use every step.
Class: Metabolism > Biosynthesis of other secondary metabolites

Streptomycin is an aminocyclitol-aminoglycoside antibiotic produced by Streptomyces griseus. Streptomycin consists of aminocyclitol (streptidine), 6-deoxyhexose (streptose), and N-methyl-L-glucosamine moieties, which are formed by independent biosynthetic pathways. All of the moieties are derived from D-glucose. The streptidine moiety is synthesized via myo-inositol, which is then oxidized at C-1 and transaminated to give scyllo-inosamine. After phosphorylation, the compound is transamidinated by arginine. The same procedure is repeated at the C-3 position. The streptose moiety is made from D-glucose via a dTDP-glucose pathway. The exact biosynthetic route for the N-methyl-L-glucosamine moiety is unknown, though the biosynthetic gene cluster have been proposed.

[dTDP-L-Rha biosynthesis, Glc-1P => dTDP-L-Rha (module M00793, complete in this genome)]
1) D-Glucose 1-phosphate => dTDP-glucose. dTTP + D-Glucose 1-phosphate <=> Diphosphate + dTDP-glucose (R02328, EC 2.7.7.24). Catalysed by glucose-1-phosphate thymidylyltransferase: M8445_02050, rfbA (M8445_03355), M8445_03415.
2) dTDP-glucose => dTDP-4-oxo-6-deoxy-D-glucose. dTDP-glucose <=> dTDP-4-oxo-6-deoxy-D-glucose + H2O (R06513, EC 4.2.1.46). Catalysed by dTDP-glucose 4,6-dehydratase: rfbB (M8445_03360).
3) dTDP-4-oxo-6-deoxy-D-glucose <=> dTDP-4-dehydro-beta-L-rhamnose (R06514, EC 5.1.3.13). Catalysed by dTDP-4-dehydrorhamnose 3,5-epimerase: M8445_03350, rfbC (M8445_15075).
4) dTDP-4-dehydro-beta-L-rhamnose => dTDP-L-rhamnose. dTDP-L-rhamnose + NADP+ <=> dTDP-4-dehydro-beta-L-rhamnose + NADPH + H+ (R02777, EC 1.1.1.133). Catalysed by dTDP-4-dehydrorhamnose reductase: M8445_03345.

[Further reactions]
- D-Glucose 1-phosphate <=> D-Glucose 6-phosphate (R08639, EC 5.4.2.2). Catalysed by phosphoglucomutase: pgm (M8445_08480).
- 1D-myo-Inositol 3-phosphate => myo-Inositol. 1D-myo-Inositol 3-phosphate + H2O <=> myo-Inositol + Orthophosphate (R01187, EC 3.1.3.25). Catalysed by myo-inositol-1(or 4)-monophosphatase: M8445_10350.
- D-Glucose => D-Glucose 6-phosphate. ATP + D-Glucose <=> ADP + D-Glucose 6-phosphate (R00299, EC 2.7.1.2). Catalysed by glucokinase: M8445_05455.

[Compounds on the reference map, across all species]
D-Glucose; D-Glucose 6-phosphate; D-Glucose 1-phosphate; myo-Inositol; Streptomycin; dTDP-4-dehydro-beta-L-rhamnose; 2,4,6/3,5-Pentahydroxycyclohexanone; dTDP-glucose; Streptidine 6-phosphate; Streptomycin 6-phosphate; 1-Amino-1-deoxy-scyllo-inositol; Dihydrostreptomycin 6-phosphate; 1-Amino-1-deoxy-scyllo-inositol 4-phosphate; 1-Guanidino-1-deoxy-scyllo-inositol 4-phosphate; 1D-1-Guanidino-3-amino-1,3-dideoxy-scyllo-inositol; dTDP-L-rhamnose; dTDP-L-dihydrostreptose; 1D-myo-Inositol 3-phosphate; 1-Guanidino-1-deoxy-scyllo-inositol; 1D-1-Guanidino-1-deoxy-3-dehydro-scyllo-inositol; O-(1->4)-alpha-L-Dihydrostreptosyl-streptidine 6-phosphate; NDP-N-methyl-L-glucosamine; N1-Amidinostreptamine 6-phosphate; dTDP-4-oxo-6-deoxy-D-glucose

[Modules complete in this genome]
- dTDP-L-Rha biosynthesis, Glc-1P => dTDP-L-Rha (M00793)

[Related pathways]
- Polyketide sugar unit biosynthesis
